Riboflavin/FAD biosynthesis in Parasphingorhabdus litoris DSM 22379

Genome GCF_020906275.1 (Alphaproteobacteria); 7 of 12 orthologous groups present.

- ribA, GTP cyclohydrolase II (COG0807; EC 3.5.4.25): BS29_RS03480 (WP_229955831.1, 358 aa), BS29_RS16065 (WP_229954642.1, 435 aa)
  GTP + 4 H2O = 2,5-diamino-6-hydroxy-4-(5-phosphoribosylamino)-pyrimidine + formate + 2 phosphate + 3 H(+)
- RibD1, Diaminohydroxyphosphoribosylaminopyrimidine deaminase (COG0117; EC 3.5.4.26): BS29_RS00600 (WP_229955009.1, 323 aa)
  2,5-diamino-6-hydroxy-4-(5-phosphoribosylamino)-pyrimidine + H2O + H(+) = 5-amino-6-(5-phospho-D-ribosylamino)uracil + NH4(+)
- RibD2, 5-amino-6-(5-phosphoribosylamino)uracil reductase (COG1985; EC 1.1.1.193): BS29_RS00600 (WP_229955009.1, 323 aa)
  5-amino-6-(5-phospho-D-ribitylamino)uracil + NADP(+) = 5-amino-6-(5-phospho-D-ribosylamino)uracil + NADPH + H(+)
- RibB, 3,4-dihydroxy-2-butanone 4-phosphate synthase (COG0108; EC 4.1.99.12): BS29_RS16065 (WP_229954642.1, 435 aa)
  D-ribulose 5-phosphate = (2S)-2-hydroxy-3-oxobutyl phosphate + formate + H(+)
- RibE, 6,7-dimethyl-8-ribityllumazine synthase (COG0054; EC 2.5.1.78): BS29_RS16070 (WP_229954643.1, 139 aa)
  (2S)-2-hydroxy-3-oxobutyl phosphate + 5-amino-6-(D-ribitylamino)uracil = 6,7-dimethyl-8-(1-D-ribityl)lumazine + phosphate + 2 H2O + H(+)
- RibC, Riboflavin synthase (COG0307; EC 2.5.1.9): BS29_RS00605 (WP_229955011.1, 204 aa)
  2 6,7-dimethyl-8-(1-D-ribityl)lumazine + H(+) = 5-amino-6-(D-ribitylamino)uracil + riboflavin
- RibF1, FAD synthase (COG0196; EC 2.7.7.2): BS29_RS15955 (WP_229956886.1, 307 aa)
  FMN + ATP + H(+) = FAD + diphosphate
Not found in this genome: gch3 (COG2429), ArfB (COG1402), RibCA (COG1731), RifK (COG1339), RibL (COG0615)
